Organism: Grimontia marina. Proteins placed by automatic annotation (unreviewed entries).

Sub-pathway: 5-phospho-alpha-D-ribose 1-diphosphate from D-ribose 5-phosphate (route I)
Step 1 of 1: ribose-phosphate diphosphokinase (EC 2.7.6.1). Genes: prs_2 (GMA8713_03575, A0A128FFF2)
  D-ribose 5-phosphate + ATP = 5-phospho-alpha-D-ribose 1-diphosphate + AMP + H(+) [RHEA:15609]

Sub-pathway: 5-phospho-alpha-D-ribose 1-diphosphate from D-ribose 5-phosphate (route II)
Step 3 of 3: ribose 1,5-bisphosphate phosphokinase (EC 2.7.4.23). Genes: phnN (GMA8713_04010, A0A128FGQ5)
  alpha-D-ribose 1,5-bisphosphate + ATP = 5-phospho-alpha-D-ribose 1-diphosphate + ADP [RHEA:20109]

Not placed at a step:
Member: phosphopentomutase (EC 5.4.2.7). Genes: deoB (GMA8713_00386, A0A128EUT1)
  alpha-D-ribose 1-phosphate = D-ribose 5-phosphate [RHEA:18793]
  2-deoxy-alpha-D-ribose 1-phosphate = 2-deoxy-D-ribose 5-phosphate [RHEA:27658]

Pathway: 5-phospho-alpha-D-ribose 1-diphosphate biosynthesis (metabolic intermediate biosynthesis) in Grimontia marina.
